(S)-3-hydroxy-3-methylglutaryl-CoA degradation in Medioppia subpectinata

Class: Metabolic intermediate metabolism. Proteins placed by automatic annotation (unreviewed entries).

Sub-pathway: acetoacetate from (S)-3-hydroxy-3-methylglutaryl-CoA
Step 1 of 1: hydroxymethylglutaryl-CoA lyase (EC 4.1.3.4). Genes: OSB1V03_LOCUS13886 (A0A7R9L1Q9)
  (3S)-3-hydroxy-3-methylglutaryl-CoA = acetoacetate + acetyl-CoA [RHEA:24404]
